Protein neddylation in Anopheles christyi

Class: Protein modification. Proteins placed by automatic annotation (unreviewed entries).

Other members. Genes: ACHR002128 (A0A182JUE6)
